SLC-mediated transport of organic anions

Organism: Gallus gallus
Source: Reactome R-GGA-9955298; GO: transmembrane transport (GO:0055085)

Inferred computationally, by protein orthology, from the curated human pathway; names of forms and residue numbers follow that pathway's proteins.

Parent pathway: SLC-mediated transmembrane transport
Sub-pathways:
- Proton-coupled monocarboxylate transport
- Transport of organic anions
- SLC-mediated bile acid transport
- Organic anion transport by SLC22 transporters
- Organic anion transport by SLC5/17/25 transporters

Steps (the source gives no order):

Step 1: NACT co-transports trivalent citrate and a sodium ion
Reaction: Citrate [extracellular region] + Na+ [extracellular region] => Citrate [cytosol] + Na+ [cytosol]
Catalyst: SLC13A5 [plasma membrane], citrate transmembrane transporter activity
PMID: 12445824

Step 2: NaDC3 co-transports the dicarboxylic acid succinate and three sodium ion
Reaction: 3 Na+ [extracellular region] + SUCCA [extracellular region] => SUCCA [cytosol] + 3 Na+ [cytosol]
Catalyst: SLC13A3 [plasma membrane], high-affinity sodium:dicarboxylate symporter activity
Where:
  SUCCA = succinate(2-)
PMID: 10794676

Step 3: NaDC1 co-transports dicarboxylic acids and a sodium ion
Reaction: Na+ [extracellular region] + Dicarboxylates transported by NaDC1 [extracellular region] => Dicarboxylates transported by NaDC1 [cytosol] + Na+ [cytosol]
Catalyst: SLC13A2 [plasma membrane], low-affinity sodium:dicarboxylate symporter activity
Where:
  Dicarboxylates transported by NaDC1 = any of Citrate, SUCCA
PMID: 8967342

Members (sub-pathways included) (31): BSG, EMB, LOC107049971, LOC121108808, OXT, SLC13A2, SLC13A3, SLC13A5, SLC16A1, SLC16A2, SLC16A3, SLC16A7, SLC16A8, SLC17A5, SLC22A7, SLC25A1, SLC25A10, SLC44A1, SLC44A3, SLC44A5, SLC5A12, SLC5A7, SLC5A8, SLCO1A2, SLCO1B3, SLCO1C1, SLCO2A1, SLCO2B1, SLCO3A1, SLCO4A1, SLCO4C1